Lipooligosaccharide biosynthesis in Pelistega ratti

Class: Bacterial outer membrane biogenesis. Proteins placed by automatic annotation (unreviewed entries).

Other members. Genes: F9B74_01960 (A0A6L9Y3T6)
